Organism: Chitinophaga niastensis. Proteins placed by automatic annotation (unreviewed entries).

Sub-pathway: 5,6,7,8-tetrahydrofolate from 7,8-dihydrofolate
Step 1 of 1: dihydrofolate reductase (EC 1.5.1.3). Genes: CLV51_103657 (A0A2P8HKC6)
  (6S)-5,6,7,8-tetrahydrofolate + NADP(+) = 7,8-dihydrofolate + NADPH + H(+) [RHEA:15009]

Not placed at a step:
Other members. Genes: CLV51_103402 (A0A2P8HJM9)

Pathway: tetrahydrofolate biosynthesis (cofactor biosynthesis) in Chitinophaga niastensis.
